Pathway: Cyanoamino acid metabolism - Methanosphaerula palustris
KEGG pathway mpl00460
Organism: Methanosphaerula palustris (Prokaryotes > Archaea > Methanobacteriota > Methanosphaerula)
Projected from a reference pathway through KEGG orthologs, so not all of it need apply to this organism.
Class: Metabolism > Metabolism of other amino acids

Reactions:
Glycine <=> L-Serine. 5,10-Methylenetetrahydrofolate + Glycine + H2O <=> Tetrahydrofolate + L-Serine (R00945, EC 2.1.2.1). Catalysed by glycine hydroxymethyltransferase: Mpal_0745.
